Pathway: beta-Alanine metabolism - Microbacterium arborescens
KEGG pathway mark00410
Organism: Microbacterium arborescens (Prokaryotes > Bacteria > Actinomycetota > Microbacterium)
Derived from the reference map by orthology, which does not show that the pathway is active here.
Class: Metabolism > Metabolism of other amino acids

## Reactions
- Propanoyl-CoA <=> Propenoyl-CoA. Propanoyl-CoA + Oxygen <=> Propenoyl-CoA + Hydrogen peroxide (R12356, EC 1.3.3.6). Catalysed by acyl-CoA oxidase: QUC20_01190.
- Propenoyl-CoA <=> 3-Hydroxypropionyl-CoA. 3-Hydroxypropionyl-CoA <=> Propenoyl-CoA + H2O (R03045, EC 4.2.1.17). Catalysed by enoyl-CoA hydratase: QUC20_02135.
- 3-Oxopropanoate => Acetyl-CoA. 3-Oxopropanoate + CoA + NAD+ <=> Acetyl-CoA + CO2 + NADH + H+ (R00705, EC 1.2.1.18, 1.2.1.27). Catalysed by malonate-semialdehyde dehydrogenase (acetylating) / methylmalonate-semialdehyde dehydrogenase: QUC20_02710.
- 3-Oxopropanoate => Acetyl-CoA. 3-Oxopropanoate + CoA + NADP+ <=> Acetyl-CoA + CO2 + NADPH + H+ (R00706, EC 1.2.1.18). Catalysed by malonate-semialdehyde dehydrogenase (acetylating) / methylmalonate-semialdehyde dehydrogenase: QUC20_02710.
- beta-Alanine <=> 3-Oxopropanoate. beta-Alanine + 2-Oxoglutarate <=> 3-Oxopropanoate + L-Glutamate (R00908, EC 2.6.1.19). Catalysed by 4-aminobutyrate aminotransferase / (S)-3-amino-2-methylpropionate transaminase / 5-aminovalerate transaminase: gabT (QUC20_04075).
- L-Aspartate => beta-Alanine. L-Aspartate <=> beta-Alanine + CO2 (R00489, EC 4.1.1.15). Catalysed by glutamate decarboxylase: QUC20_08215.
